A KEGG organism pathway
Organism: Mycoplasmopsis cynos (Prokaryotes > Bacteria > Mycoplasmatota > Mycoplasmopsis)
Derived from the reference map by orthology, which does not show that the pathway is active here.

Genes
  MCYN0461 (MCYN_0461): 30S ribosomal protein S2 [K02967]
  MCYN0182 (MCYN_0182): 30S ribosomal protein S3 [K02982]
  MCYN0525 (MCYN_0525): 30S ribosomal protein S4 [K02986]
  MCYN0193 (MCYN_0193): 30S ribosomal protein S5 [K02988]
  MCYN0693 (MCYN_0693): 30S ribosomal protein S6 [K02990]
  MCYN0863 (MCYN_0863): 30S ribosomal protein S7 [K02992]
  MCYN0190 (MCYN_0190): 30S ribosomal protein S8 [K02994]
  MCYN0095 (MCYN_0095): 30S ribosomal protein S9 [K02996]
  MCYN0175 (MCYN_0175): 30S ribosomal protein S10 [K02946]
  MCYN0056 (MCYN_0056): 30S ribosomal protein S11 [K02948]
  MCYN0865 (MCYN_0865): 30S ribosomal protein S12 [K02950]
  MCYN0055 (MCYN_0055): 30S ribosomal protein S13 [K02952]
  MCYN0189 (MCYN_0189): 30S ribosomal protein S14 type Z [K02954]
  MCYN0210 (MCYN_0210): 30S ribosomal protein S15 [K02956]
  MCYN0004 (MCYN_0004): 30S ribosomal protein S16 [K02959]
  MCYN0185 (MCYN_0185): 30S ribosomal protein S17 [K02961]
  MCYN0691 (MCYN_0691): 30S ribosomal protein S18 [K02963]
  MCYN0180 (MCYN_0180): 30S ribosomal protein S19 [K02965]
  MCYN0726 (MCYN_0726): 30S ribosomal protein S20 [K02968]
  MCYN0568 (MCYN_0568): 50S ribosomal protein L1 [K02863]
  MCYN0179 (MCYN_0179): 50S ribosomal protein L2 [K02886]
  MCYN0176 (MCYN_0176): 50S ribosomal protein L3 [K02906]
  MCYN0177 (MCYN_0177): 50S ribosomal protein L4 [K02926]
  MCYN0188 (MCYN_0188): 50S ribosomal protein L5 [K02931]
  MCYN0191 (MCYN_0191): 50S ribosomal protein L6 [K02933]
  MCYN0249 (MCYN_0249): 50S ribosomal protein L7/L12 [K02935]
  MCYN0678 (MCYN_0678): 50S ribosomal protein L9 [K02939]
  MCYN0248 (MCYN_0248): 50S ribosomal protein L10 [K02864]
  MCYN0569 (MCYN_0569): 50S ribosomal protein L11 [K02867]
  MCYN0094 (MCYN_0094): 50S ribosomal protein L13 [K02871]
  MCYN0186 (MCYN_0186): 50S ribosomal protein L14 [K02874]
  MCYN0194 (MCYN_0194): 50S ribosomal protein L15 [K02876]
  MCYN0183 (MCYN_0183): 50S ribosomal protein L16 [K02878]
  MCYN0058 (MCYN_0058): 50S ribosomal protein L17 [K02879]
  MCYN0192 (MCYN_0192): 50S ribosomal protein L18 [K02881]
  MCYN0006 (MCYN_0006): 50S ribosomal protein L19 [K02884]
  MCYN0121 (MCYN_0121): 50S ribosomal protein L20 [K02887]
  MCYN0399 (MCYN_0399): 50S ribosomal protein L21 [K02888]
  MCYN0181 (MCYN_0181): 50S ribosomal protein L22 [K02890]
  MCYN0178 (MCYN_0178): 50S ribosomal protein L23 [K02892]
  MCYN0187 (MCYN_0187): 50S ribosomal protein L24 [K02895]
  MCYN0398 (MCYN_0398): 50S ribosomal protein L27 [K02899]
  MCYN0211 (MCYN_0211): 50S ribosomal protein L28 [K02902]
  MCYN0184 (MCYN_0184): 50S ribosomal protein L29 [K02904]
  MCYN0524 (MCYN_0524): 50S ribosomal protein L31 [K02909]
  MCYN0334 (MCYN_0334): 50S ribosomal protein L32 [K02911]
  MCYN0475 (MCYN_0475): 50S ribosomal protein L33 2 [K02913]
  MCYN0808 (MCYN_0808): 50S ribosomal protein L33 [K02913]
  MCYN0872 (MCYN_0872): 50S ribosomal protein L34 [K02914]
  MCYN0122 (MCYN_0122): 50S ribosomal protein L35 [K02916]
  16S_rRNA-2: 16S ribosomal RNA [K01977]
  16S_rRNA-1: 16S ribosomal RNA [K01977]
  16S_rRNA-3: 16S ribosomal RNA [K01977]
  23S_rRNA-1: 23S ribosomal RNA [K01980]
  23S_rRNA-2: 23S ribosomal RNA [K01980]
  5S_rRNA-1: 5S ribosomal RNA [K01985]
  5S_rRNA-2: 5S ribosomal RNA [K01985]

Name of this pathway: Ribosome - Mycoplasmopsis cynos
KEGG pathway mcy03010
Class: Genetic Information Processing > Translation
